Carbon fixation in photosynthetic organisms - Candidatus Methylopumilus universalis
KEGG pathway muv00710
Organism: Candidatus Methylopumilus universalis (Prokaryotes > Bacteria > Betaproteobacteria > Methylopumilus)
Projected from a reference pathway through KEGG orthologs, so not all of it need apply to this organism.
Only part of this genome's gene assignments is listed here.
Class: Metabolism > Energy metabolism

## Reactions
3-Phospho-D-glyceroyl phosphate => D-Glyceraldehyde 3-phosphate. D-Glyceraldehyde 3-phosphate + Orthophosphate + NAD+ <=> 3-Phospho-D-glyceroyl phosphate + NADH + H+ (R01061, EC 1.2.1.12). Catalysed by glyceraldehyde 3-phosphate dehydrogenase (phosphorylating): gap (FIT94_05370).
D-Glyceraldehyde 3-phosphate <=> Glycerone phosphate (R01015, EC 5.3.1.1). Catalysed by triosephosphate isomerase (TIM): FIT94_02230.
D-Fructose 6-phosphate + D-Glyceraldehyde 3-phosphate <=> D-Erythrose 4-phosphate + D-Xylulose 5-phosphate (R01067, EC 2.2.1.1). Catalysed by transketolase: tkt (FIT94_05375).
D-Erythrose 4-phosphate + D-Fructose 6-phosphate => Sedoheptulose 7-phosphate + D-Glyceraldehyde 3-phosphate. Sedoheptulose 7-phosphate + D-Glyceraldehyde 3-phosphate <=> D-Erythrose 4-phosphate + D-Fructose 6-phosphate (R08575, EC 2.2.1.2). Catalysed by transaldolase: tal (FIT94_03820).
Sedoheptulose 7-phosphate + D-Glyceraldehyde 3-phosphate <=> D-Ribose 5-phosphate + D-Xylulose 5-phosphate (R01641, EC 2.2.1.1). Catalysed by transketolase: tkt.
D-Ribose 5-phosphate <=> D-Ribulose 5-phosphate (R01056, EC 5.3.1.6). Catalysed by ribose 5-phosphate isomerase A: rpiA (FIT94_00430), rpiA (FIT94_02955).
